Citrate cycle (TCA cycle) - Hydrogenovibrio crunogenus
KEGG pathway tcx00020
Organism: Hydrogenovibrio crunogenus (Prokaryotes > Bacteria > other Gammaproteobacteria > Hydrogenovibrio)
Derived from the reference map by orthology, which does not show that the pathway is active here.
Only part of this genome's gene assignments is listed here.
Class: Metabolism > Carbohydrate metabolism

Citrate cycle (TCA cycle, Krebs cycle) (module M00009, complete in this genome):
(1) Acetyl-CoA + Oxaloacetate <=> Citrate. Citrate + CoA <=> Acetyl-CoA + H2O + Oxaloacetate (R00351, EC 2.3.3.1, 2.3.3.5). Catalysed by citrate synthase: Tcr_0350.
(2) Citrate <=> Isocitrate. Citrate <=> cis-Aconitate + H2O (R01325, EC 4.2.1.3). Catalysed by aconitate hydratase 2 / 2-methylisocitrate dehydratase: Tcr_1142. Then: Isocitrate <=> cis-Aconitate + H2O (R01900, EC 4.2.1.3). Catalysed by aconitate hydratase 2 / 2-methylisocitrate dehydratase: Tcr_1142. Alternatively: Citrate <=> Isocitrate (R01324, EC 4.2.1.3). Catalysed by aconitate hydratase 2 / 2-methylisocitrate dehydratase: Tcr_1142.
(3) Isocitrate => 2-Oxoglutarate. Isocitrate + NADP+ <=> Oxalosuccinate + NADPH + H+ (R01899, EC 1.1.1.42). Catalysed by isocitrate dehydrogenase: Tcr_1101. Then: Oxalosuccinate <=> 2-Oxoglutarate + CO2 (R00268, EC 1.1.1.42). Catalysed by isocitrate dehydrogenase: Tcr_1101. Alternatively: Isocitrate + NADP+ <=> 2-Oxoglutarate + CO2 + NADPH + H+ (R00267, EC 1.1.1.42). Catalysed by isocitrate dehydrogenase: Tcr_1101.
(4) 2-Oxoglutarate + Enzyme N6-(lipoyl)lysine => [Dihydrolipoyllysine-residue succinyltransferase] S-succinyldihydrolipoyllysine. Reaction R00621 then R03316 or R01700.
(5) [Dihydrolipoyllysine-residue succinyltransferase] S-succinyldihydrolipoyllysine <=> Succinyl-CoA + Enzyme N6-(dihydrolipoyl)lysine. Reaction R02570.
(6) Enzyme N6-(dihydrolipoyl)lysine <=> Enzyme N6-(lipoyl)lysine. Enzyme N6-(dihydrolipoyl)lysine + NAD+ <=> Enzyme N6-(lipoyl)lysine + NADH + H+ (R07618, EC 1.8.1.4). Catalysed by dihydrolipoyl dehydrogenase: Tcr_1003, Tcr_1491.
- Alternative to steps 4-5: 2-Oxoglutarate <=> Succinyl-CoA. 2 Reduced ferredoxin + Succinyl-CoA + CO2 + 2 H+ <=> 2 Oxidized ferredoxin + 2-Oxoglutarate + CoA (R01197, EC 1.2.7.11, 1.2.7.3). Catalysed by 2-oxoglutarate/2-oxoacid ferredoxin oxidoreductase subunit alpha: Tcr_1709; 2-oxoglutarate/2-oxoacid ferredoxin oxidoreductase subunit beta: Tcr_1710.
(7) Succinyl-CoA <=> Succinate. ATP + Succinate + CoA <=> ADP + Orthophosphate + Succinyl-CoA (R00405, EC 6.2.1.5). Catalysed by succinyl-CoA synthetase alpha subunit: Tcr_1373; succinyl-CoA synthetase beta subunit: Tcr_1374.
(8) Succinate <=> Fumarate. Quinone + Succinate <=> Hydroquinone + Fumarate (R02164, EC 1.3.5.1). Catalysed by succinate dehydrogenase flavoprotein subunit: Tcr_2029; succinate dehydrogenase iron-sulfur subunit: Tcr_2028; succinate dehydrogenase cytochrome b subunit: Tcr_2031; succinate dehydrogenase membrane anchor subunit: Tcr_2030.
(9) Fumarate <=> (S)-Malate. (S)-Malate <=> Fumarate + H2O (R01082, EC 4.2.1.2). Catalysed by fumarate hydratase, class II: Tcr_1384.
(10) (S)-Malate => Oxaloacetate. (S)-Malate + Quinone <=> Oxaloacetate + Hydroquinone (R00361, EC 1.1.5.4). Catalysed by malate dehydrogenase (quinone): Tcr_1873.

Pyruvate oxidation, pyruvate => acetyl-CoA (module M00307, complete in this genome):
(1) Pyruvate + Thiamin diphosphate => 2-(alpha-Hydroxyethyl)thiamine diphosphate. Pyruvate + Thiamin diphosphate <=> 2-(alpha-Hydroxyethyl)thiamine diphosphate + CO2 (R00014, EC 1.2.4.1). Catalysed by pyruvate dehydrogenase E1 component: Tcr_1001.
(2) 2-(alpha-Hydroxyethyl)thiamine diphosphate + Enzyme N6-(lipoyl)lysine <=> [Dihydrolipoyllysine-residue acetyltransferase] S-acetyldihydrolipoyllysine + Thiamin diphosphate (R03270, EC 1.2.4.1). Catalysed by pyruvate dehydrogenase E1 component: Tcr_1001.
(3) [Dihydrolipoyllysine-residue acetyltransferase] S-acetyldihydrolipoyllysine <=> Acetyl-CoA + Enzyme N6-(dihydrolipoyl)lysine. Acetyl-CoA + Enzyme N6-(dihydrolipoyl)lysine <=> CoA + [Dihydrolipoyllysine-residue acetyltransferase] S-acetyldihydrolipoyllysine (R02569, EC 2.3.1.12). Catalysed by pyruvate dehydrogenase E2 component (dihydrolipoyllysine-residue acetyltransferase): Tcr_1002.
- Alternative to steps 1-3: Pyruvate => Acetyl-CoA. Pyruvate + CoA + NAD+ <=> Acetyl-CoA + CO2 + NADH + H+ (R00209, EC 1.2.1.104). Catalysed by pyruvate dehydrogenase E1 component: Tcr_1001; dihydrolipoyl dehydrogenase: Tcr_1003, Tcr_1491; pyruvate dehydrogenase E2 component (dihydrolipoyllysine-residue acetyltransferase): Tcr_1002. Alternatively: 2 Reduced ferredoxin + Acetyl-CoA + CO2 + 2 H+ <=> 2 Oxidized ferredoxin + Pyruvate + CoA (R01196, EC 1.2.7.11). Catalysed by 2-oxoglutarate/2-oxoacid ferredoxin oxidoreductase subunit alpha: Tcr_1709; 2-oxoglutarate/2-oxoacid ferredoxin oxidoreductase subunit beta: Tcr_1710.
(4) Enzyme N6-(dihydrolipoyl)lysine <=> Enzyme N6-(lipoyl)lysine. Reaction R07618 (Tcr_1003, Tcr_1491), as in step 6 of module M00009.

Modules complete in this genome:
- Citrate cycle, first carbon oxidation, oxaloacetate => 2-oxoglutarate (M00010)
- Citrate cycle, second carbon oxidation, 2-oxoglutarate => oxaloacetate (M00011)
- Citrate cycle (TCA cycle, Krebs cycle) (M00009)
- Pyruvate oxidation, pyruvate => acetyl-CoA (M00307)
